# alpha-Linolenic acid metabolism - Streptomyces decoyicus
KEGG pathway sdw00592
Organism: Streptomyces decoyicus (Prokaryotes > Bacteria > Actinomycetota > Streptomyces)
Projected from a reference pathway through KEGG orthologs, so not all of it need apply to this organism.
Class: Metabolism > Lipid metabolism

## Reactions
* 3-Oxo-OPC8-CoA => OPC6-CoA. OPC6-CoA + Acetyl-CoA <=> CoA + 3-Oxo-OPC8-CoA (R07891, EC 2.3.1.16). Catalysed by acetyl-CoA acyltransferase: K7C20_28485, K7C20_11085.
* 3-Oxo-OPC6-CoA => OPC4-CoA. OPC4-CoA + Acetyl-CoA <=> CoA + 3-Oxo-OPC6-CoA (R07895, EC 2.3.1.16). Catalysed by acetyl-CoA acyltransferase: K7C20_28485, K7C20_11085.
* 3-Oxo-OPC4-CoA => (+)-7-Isojasmonic acid CoA. (+)-7-Isojasmonic acid CoA + Acetyl-CoA <=> CoA + 3-Oxo-OPC4-CoA (R07899, EC 2.3.1.16). Catalysed by acetyl-CoA acyltransferase: K7C20_28485, K7C20_11085.
